Organism: Pseudidiomarina marina. Proteins placed by automatic annotation (unreviewed entries).

Member: pyruvate, water dikinase (EC 2.7.9.2). Genes: CWI76_02885 (A0A432YJR8)
  pyruvate + ATP + H2O = phosphoenolpyruvate + AMP + phosphate + 2 H(+) [RHEA:11364]
Member: glucose-6-phosphate isomerase (EC 5.3.1.9). Genes: pgi (CWI76_05710, A0A432YFA2)
  alpha-D-glucose 6-phosphate = beta-D-fructose 6-phosphate [RHEA:11816]
Member: triose-phosphate isomerase (EC 5.3.1.1). Genes: tpiA (CWI76_04605, A0A432YKP0)
  D-glyceraldehyde 3-phosphate = dihydroxyacetone phosphate [RHEA:18585]
Member: phosphoenolpyruvate carboxykinase (ATP) (EC 4.1.1.49). Genes: pckA (CWI76_07100, A0A432YG10)
  oxaloacetate + ATP = phosphoenolpyruvate + ADP + CO2 [RHEA:18617]

Pathway: gluconeogenesis (carbohydrate biosynthesis) in Pseudidiomarina marina.
